Tricarboxylic acid cycle in Janthinobacterium agaricidamnosum

Class: Carbohydrate metabolism. Proteins placed by automatic annotation (unreviewed entries).

Sub-pathway: succinate from succinyl-CoA (ligase route)
Step 1 of 1: succinate--CoA ligase (ADP-forming) (EC 6.2.1.5); succinate--CoA ligase (GDP-forming) (EC 6.2.1.4). Genes: sucC (D9M09_23945, A0A3G2EED6), sucD (D9M09_23940, A0A3G2EFP7)
  succinate + ATP + CoA = succinyl-CoA + ADP + phosphate [RHEA:17661]
  GTP + succinate + CoA = succinyl-CoA + GDP + phosphate [RHEA:22120]

Sub-pathway: fumarate from succinate (eukaryal route)
Step 1 of 1: succinate dehydrogenase (EC 1.3.5.1). Genes: D9M09_18960 (A0A3G2EBW5)
  a quinone + succinate = fumarate + a quinol [RHEA:40523]

Sub-pathway: (S)-malate from fumarate
Step 1 of 1: fumarate hydratase (EC 4.2.1.2). Genes: fumC (D9M09_04340, A0A3G2E458)
  (S)-malate = fumarate + H2O [RHEA:12460]

Sub-pathway: oxaloacetate from (S)-malate (quinone route)
Step 1 of 1: malate dehydrogenase (quinone) (EC 1.1.5.4). Genes: mqo (D9M09_22950, A0A3G2EDT6)
  (S)-malate + a quinone = a quinol + oxaloacetate [RHEA:46012]

Sub-pathway: isocitrate from oxaloacetate
Step 1 of 2: citrate synthase (unknown stereospecificity) (EC 2.3.3.16); citrate (Si)-synthase (EC 2.3.3.1). Genes: gltA (D9M09_18945, A0A3G2ECG2)
  oxaloacetate + acetyl-CoA + H2O = citrate + CoA + H(+) [RHEA:16845]
Step 1 of 2: citrate synthase (unknown stereospecificity) (EC 2.3.3.16); citrate (Si)-synthase (EC 2.3.3.1); 2-methylcitrate synthase (EC 2.3.3.5). Genes: D9M09_16220 (A0A3G2ECL6)
  oxaloacetate + acetyl-CoA + H2O = citrate + CoA + H(+) [RHEA:16845]
  propanoyl-CoA + oxaloacetate + H2O = (2S,3S)-2-methylcitrate + CoA + H(+) [RHEA:23780]
Step 2 of 2: aconitate hydratase (EC 4.2.1.3). Genes: acnA (D9M09_18995, A0A3G2ECH3)
  citrate = D-threo-isocitrate [RHEA:10336]

Not placed at a step:
Other members. Genes: sdhD (D9M09_18965, A0A3G2EBC4), D9M09_12200 (A0A3G2EI53)
